Organism: Nocardioides albertanoniae. Proteins placed by automatic annotation (unreviewed entries).

Sub-pathway: D-alanine from L-alanine
Step 1 of 1: alanine racemase (EC 5.1.1.1). Genes: FB381_4177 (A0A543ACE1)
  L-alanine = D-alanine [RHEA:20249]

Pathway: D-alanine biosynthesis (amino-acid biosynthesis) in Nocardioides albertanoniae.
